EMBL GEMs Bradyrhizobium oligotrophicum S58: Transport, extracellular
Organism: Bradyrhizobium oligotrophicum S58
28 reactions and 15 genes.
The model file names no subsystems; reactions are grouped by the subsystem or pathway that their identifiers have in BiGG, VMH, KEGG or MetaCyc, so a group may be only a fragment of its pathway.

reaction | equation | compartment | EC | gene rule | PMID
Acetaldehyde reversible transport | Acetaldehyde [extracellular space] <-> Acetaldehyde [cytosol] | several | - | none (spontaneous) | -
2 oxoglutarate reversible transport via symport | 2-Oxoglutarate [extracellular space] + H+ [extracellular space] <-> 2-Oxoglutarate [cytosol] + H+ [cytosol] | several | - | tcuC | -
Aspartate transport via proton symport (2 H) | L-Aspartate [extracellular space] + 2 H+ [extracellular space] -> L-Aspartate [cytosol] + 2 H+ [cytosol] | several | - | dctA | -
Benzoate transport (diffusion) | Benzoate [extracellular space] <-> Benzoate [cytosol] | several | - | none (spontaneous) | -
CO2 transporter via diffusion | CO2 [extracellular space] <-> CO2 [cytosol] | several | - | none (spontaneous) | -
Deoxyadenosine transport in via proton symport | Deoxyadenosine [extracellular space] + H+ [extracellular space] -> Deoxyadenosine [cytosol] + H+ [cytosol] | several | - | S58_RS23095 | -
Deoxycytidine transport in via proton symport | Deoxycytidine [extracellular space] + H+ [extracellular space] -> Deoxycytidine [cytosol] + H+ [cytosol] | several | - | S58_RS23095 | -
D lactate transport via proton symport | H+ [extracellular space] + D-Lactate [extracellular space] <-> H+ [cytosol] + D-Lactate [cytosol] | several | - | S58_RS30880 | -
Deoxyribose transport via ABC system | ATP [cytosol] + H2O [cytosol] + Deoxyribose [extracellular space] -> ADP [cytosol] + H+ [cytosol] + Phosphate [cytosol] + Deoxyribose [cytosol] | several | - | - | -
Deoxyuridine transport in via proton symport | Deoxyuridine [extracellular space] + H+ [extracellular space] -> Deoxyuridine [cytosol] + H+ [cytosol] | several | - | S58_RS23095 | -
Fumarate transport via proton symport (2 H) | Fumarate [extracellular space] + 2 H+ [extracellular space] -> Fumarate [cytosol] + 2 H+ [cytosol] | several | - | dctA | -
D-glucose transport in via proton symport | D-Glucose [extracellular space] + H+ [extracellular space] -> D-Glucose [cytosol] + H+ [cytosol] | several | - | S58_RS10205 | -
Glycolate transport via proton symport, reversible | Glycolate [extracellular space] + H+ [extracellular space] <-> Glycolate [cytosol] + H+ [cytosol] | several | - | S58_RS30880 | -
H2O transport via diffusion | H2O [extracellular space] <-> H2O [cytosol] | several | - | aqpZ (can also be spontaneous) | -
H2St | Hydrogen sulfide [extracellular space] <-> Hydrogen sulfide [cytosol] | several | - | none (spontaneous) | -
Potassium reversible transport  via proton symport | H+ [extracellular space] + Potassium [extracellular space] -> H+ [cytosol] + Potassium [cytosol] | several | - | S58_RS17975 | -
L lactate reversible transport via proton symport | H+ [extracellular space] + L-Lactate [extracellular space] <-> H+ [cytosol] + L-Lactate [cytosol] | several | - | S58_RS28095 or S58_RS30880 | -
Malate transport via proton symport (2 H) | 2 H+ [extracellular space] + L-Malate [extracellular space] -> 2 H+ [cytosol] + L-Malate [cytosol] | several | - | dctA | -
Sodium proton antiporter  HNA is 11 | Sodium [cytosol] + H+ [extracellular space] -> H+ [cytosol] + Sodium [extracellular space] | several | - | S58_RS34760 | -
Ammonia reversible transport | Ammonium [extracellular space] <-> Ammonium [cytosol] | several | - | S58_RS01570 (can also be spontaneous) | -
O2 transport  diffusion | O2 [extracellular space] <-> O2 [cytosol] | several | - | none (spontaneous) | -
L proline reversible transport via proton symport | H+ [extracellular space] + L-Proline [extracellular space] <-> H+ [cytosol] + L-Proline [cytosol] | several | - | S58_RS05670 or S58_RS16550 | -
Putrescine/ornithine antiporter | Ornithine [cytosol] + Putrescine [extracellular space] <-> Putrescine [cytosol] + Ornithine [extracellular space] | several | - | S58_RS22740 | -
Pyruvate transport in via proton symport | H+ [extracellular space] + Pyruvate [extracellular space] <-> H+ [cytosol] + Pyruvate [cytosol] | several | - | S58_RS28095 | -
Spermidine transport out via proton antiport | Spermidine [cytosol] + H+ [extracellular space] -> H+ [cytosol] + Spermidine [extracellular space] | several | - | S58_RS20600 | -
Succinate transport via proton symport (2 H) | 2 H+ [extracellular space] + Succinate [extracellular space] -> 2 H+ [cytosol] + Succinate [cytosol] | several | - | dctA | -
Succinate transport via proton symport | H+ [extracellular space] + Succinate [extracellular space] <-> H+ [cytosol] + Succinate [cytosol] | several | - | S58_RS25960 | -
Uridine transport in via proton symport | H+ [extracellular space] + Uridine [extracellular space] -> H+ [cytosol] + Uridine [cytosol] | several | - | S58_RS23095 | -